MapMan bin: Cytoskeleton organisation > microtubular network > microtubule Tubulin heterodimer formation > Augmin gamma-Tubulin Ring Complex recruiting complex > component AUG1
Species: Lotus japonicus
Database: MapMan bin assignment (MapMan store resource 543)
Identifier: 20.1.2.2.1
Parent bin: Cytoskeleton organisation > microtubular network > microtubule Tubulin heterodimer formation > Augmin gamma-Tubulin Ring Complex recruiting complex

Genes assigned to this bin (1):
- lotjagi6g1v0192800
